TRNA-queuosine biosynthesis in Methylobacterium gossipiicola

Class: tRNA modification. Proteins placed by automatic annotation (unreviewed entries).

Member: preQ1 synthase (EC 1.7.1.13). Genes: queF (SAMN05192565_1293, A0A1I2WY21)
  7-aminomethyl-7-carbaguanine + 2 NADP(+) = 7-cyano-7-carbaguanine + 2 NADPH + 3 H(+) [RHEA:13409]
Member: tRNA-guanosine(34) preQ1 transglycosylase (EC 2.4.2.29). Genes: tgt (SAMN05192565_1076, A0A1I2TI30)
  7-aminomethyl-7-carbaguanine + guanosine(34) in tRNA = 7-aminomethyl-7-carbaguanosine(34) in tRNA + guanine [RHEA:24104]
Member: S-adenosylmethionine:tRNA ribosyltransferase-isomerase (EC 2.4.99.17). Genes: queA (SAMN05192565_1077, A0A1I2TDI0)
  7-aminomethyl-7-carbaguanosine(34) in tRNA + S-adenosyl-L-methionine = epoxyqueuosine(34) in tRNA + adenine + L-methionine + 2 H(+) [RHEA:32155]
Member: epoxyqueuosine reductase (EC 1.17.99.6). Genes: queG (SAMN05192565_10273, A0A1I2R4T4)
  epoxyqueuosine(34) in tRNA + AH2 = queuosine(34) in tRNA + A + H2O [RHEA:32159]
